# RNA biosynthesis > RNA polymerase II-dependent transcription > transcription initiation > TFIIh basal transcription factor complex > core module > component SSL2/XPB

Organism: Amborella trichopoda
Source: MapMan bin assignment (PLAZA 5.0)

Genes assigned to this bin (1):
- ATR0661G194

Identifier: 15.3.3.5.1.3
Parent bin: RNA biosynthesis > RNA polymerase II-dependent transcription > transcription initiation > TFIIh basal transcription factor complex > core module
